Lipoprotein biosynthesis (diacylglyceryl transfer) in Runella rosea

Class: Protein modification. Proteins placed by automatic annotation (unreviewed entries).

Member: phosphatidylglycerol--prolipoprotein diacylglyceryl transferase (EC 2.5.1.145). Genes: lgt (DR864_18920, A0A344TLY8), lgt (DR864_03375, A0A344TRW4)
  L-cysteinyl-[prolipoprotein] + a 1,2-diacyl-sn-glycero-3-phospho-(1'-sn-glycerol) = an S-1,2-diacyl-sn-glyceryl-L-cysteinyl-[prolipoprotein] + sn-glycerol 1-phosphate + H(+) [RHEA:56712]
